DNA replication in Atlantibacter hermannii NBRC 105704

Class: Genetic information processing. Proteins placed by automatic annotation (unreviewed entries).

Member: ribonucleoside-diphosphate reductase (EC 1.17.4.1). Genes: nrdA (EH105704_01_06840, H5UXP1), nrdF (EH105704_15_00160, H5V5Z6), nrdE (EH105704_15_00170, H5V5Z7)
  a 2'-deoxyribonucleoside 5'-diphosphate + [thioredoxin]-disulfide + H2O = a ribonucleoside 5'-diphosphate + [thioredoxin]-dithiol [RHEA:23252]
Other members. Genes: nrdB (EH105704_01_06850, H5UXP2)
